Pathway: Autophagy - animal - Dasypus novemcinctus (nine-banded armadillo)
KEGG pathway dnm04140
Organism: Dasypus novemcinctus (nine-banded armadillo) (Eukaryotes > Animals > Mammals > other Eutheria)
The steps and any description are KEGG's general ones. This genome's genes are matched to them by orthology.
Class: Cellular Processes > Transport and catabolism

Autophagy (or macroautophagy) is a cellular catabolic pathway involving in protein degradation, organelle turnover, and non-selective breakdown of cytoplasmic components, which is evolutionarily conserved among eukaryotes and exquisitely regulated. This progress initiates with production of the autophagosome, a double-membrane intracellular structure of reticular origin that engulfs cytoplasmic contents and ultimately fuses with lysosomes for cargo degradation. Autophagy is regulated in response to extra- or intracellular stress and signals such as starvation, growth factor deprivation and ER stress. Constitutive level of autophagy plays an important role in cellular homeostasis and maintains quality control of essential cellular components.

[Interactions and regulation (reference wiring, genes placed by orthology)]
IGF1R activates IRS1/IRS2/IRS4.
IGF1R indirectly activates HRAS group (HRAS, KRAS, NRAS, MRAS, RRAS, RRAS2, 101414240 [NRAS]).
IRS1/IRS2/IRS4 activates PIK3CB group (PIK3CB, PIK3CD, PIK3CA, PIK3R3, PIK3R2, PIK3R1).
PIK3CB group activates Phosphatidylinositol-3,4,5-trisphosphate by phosphorylation.
Phosphatidylinositol-3,4,5-trisphosphate activates PDPK1.
PDPK1 activates AKT2/AKT3/AKT1 by phosphorylation.
AKT2/AKT3/AKT1 inhibits the complex of TSC2 + TSC1 by phosphorylation.
The complex of TSC2 + TSC1 inhibits RHEB.
RHEB activates the complex of RPTOR + DEPTOR + MTOR + MLST8.
The complex of RPTOR + DEPTOR + MTOR + MLST8 activates IGBP1 and RPS6KB2/RPS6KB1.
The complex of RPTOR + DEPTOR + MTOR + MLST8 inhibits ULK1/ULK2 and ATG13 by phosphorylation.
RPS6KB2/RPS6KB1 indirectly inhibits IRS1/IRS2/IRS4.
IGBP1 activates PPP2CA/PPP2CB.
PPP2CA/PPP2CB inhibits ULK1/ULK2 by dephosphorylation.
ULK1/ULK2 activates ATG2A/ATG2B, RB1CC1, ATG13, BECN1, AMBRA1 and SMCR8 by phosphorylation.
ULK1/ULK2 activates ATG14.
ULK1/ULK2 binds ATG101.
ATG13 activates ATG9A/ATG9B, ATG14 and VMP1.
ATG13 binds RB1CC1 and ATG101.
RB1CC1 activates ATG16L1/ATG16L2/101417973 [ATG16L1].
VMP1 activates BECN1.
BECN1 activates NRBF2 and PIK3C3.
NRBF2 activates PIK3C3.
PIK3C3 activates 1-Phosphatidyl-D-myo-inositol by phosphorylation.
ATG14 activates NRBF2.
ATG14 binds BECN1.
ATG2A/ATG2B binds WIPI1 group (WIPI1, WIPI2, WDR45B, WDR45).
WIPI1 group activates ATG16L1/ATG16L2/101417973 [ATG16L1].
AMBRA1 activates BECN1 by phosphorylation.
AMBRA1 activates TRAF6.
TRAF6 activates ULK1/ULK2 by ubiquitination.
HRAS group indirectly activates PDPK1.
HRAS group activates RAF1.
RAF1 activates MAP2K1/MAP2K2 by phosphorylation.
MAP2K1/MAP2K2 activates MAPK1/MAPK3 by phosphorylation.
MAPK1/MAPK3 activates the complex of TSC2 + TSC1 by phosphorylation.
PTEN inhibits Phosphatidylinositol-3,4,5-trisphosphate by dephosphorylation.
DEPTOR inhibits MTOR.
The complex of TBK1 + TANK activates SMCR8 by phosphorylation.
The complex of C9orf72 + WDR41 + SMCR8 activates RAB39B.
RAB39B binds GDP.
RAB39B binds GTP.
RAB39B activates SQSTM1.
RAB1A activates C9orf72.
C9orf72 binds ULK1/ULK2, ATG13 and RB1CC1.
HIF1A indirectly activates DDIT4 and BNIP3.
BNIP3 inhibits RHEB and the complex of BCL2 + BCL2L1.
The complex of BCL2 + BCL2L1 inhibits BECN1.
DDIT4 activates the complex of TSC2 + TSC1.
PRKCD activates MAPK10/MAPK8/MAPK9.
MAPK10/MAPK8/MAPK9 inhibits the complex of BCL2 + BCL2L1 by phosphorylation.
The complex of RRAGA/RRAGB + RRAGD/RRAGC activates the complex of RPTOR + DEPTOR + MTOR + MLST8.
MLST8 binds MTOR.
CAMKK2 activates PRKAA2/PRKAA1/101429267 [PRKAA] by phosphorylation.
PRKAA2/PRKAA1/101429267 [PRKAA] activates the complex of TSC2 + TSC1 by phosphorylation.
PRKAA2/PRKAA1/101429267 [PRKAA] inhibits RPTOR by phosphorylation.
RPTOR binds MTOR.
MAP3K7 activates PRKAA2/PRKAA1/101429267 [PRKAA] by phosphorylation.
PRKACB/PRKACA/101413809 [PKA] inhibits PRKAA2/PRKAA1/101429267 [PRKAA], ULK1/ULK2, ATG13 and GABARAPL2 group (GABARAPL2, GABARAP, GABARAPL1, MAP1LC3B, MAP1LC3A, 101423479 [MAP1LC]) by phosphorylation.
ITPR1 inhibits BECN1.
TP53INP2 activates VMP1 and GABARAPL2 group.
STX17 activates ATG14.
SUPT20H/SUPT20HL2 activates ATG9A/ATG9B.
SH3GLB1 activates UVRAG and ATG9A/ATG9B.
UVRAG indirectly inhibits ATG14.
UVRAG activates RUBCN and BECN1.
RUBCN indirectly inhibits PIK3C3.
PRAP1 indirectly activates STK11.
STK11 activates PRKAA2/PRKAA1/101429267 [PRKAA] by phosphorylation.
ERN1 indirectly activates MAPK10/MAPK8/MAPK9.
EIF2AK3 phosphorylates EIF2S1.
EIF2AK4 phosphorylates EIF2S1.
DAPK1/DAPK3/DAPK2 activates BECN1 by phosphorylation.
BAD inhibits the complex of BCL2 + BCL2L1.
HMGB1/101432933 [HMGB1]/101433056 [HMGB1] activates BECN1.
PIK3R4 activates PIK3C3.
MTMR4/MTMR3 inhibits 1-Phosphatidyl-1D-myo-inositol 3-phosphate by dephosphorylation.
1-Phosphatidyl-1D-myo-inositol 3-phosphate activates WIPI1 group and ZFYVE1.
MTMR14 inhibits 1-Phosphatidyl-1D-myo-inositol 3-phosphate by dephosphorylation.
ATG7 activates ATG12 and GABARAPL2 group.
ATG12 binds ATG5.
ATG10 activates ATG12.
ATG16L1/ATG16L2/101417973 [ATG16L1] binds the complex of ATG5 + ATG12.
RAB33B activates ATG16L1/ATG16L2/101417973 [ATG16L1].
The complex of ATG12 + ATG5 + ATG16L1/ATG16L2/101417973 [ATG16L1] activates ATG3.
The complex of ATG12 + ATG5 + ATG16L1/ATG16L2/101417973 [ATG16L1] indirectly activates GABARAPL2 group.
ATG3 activates GABARAPL2 group.
PRKCQ indirectly activates GABARAPL2 group.
ATG4B group (ATG4B, ATG4D, ATG4C, ATG4A) activates GABARAPL2 group.
CFLAR inhibits ATG3.
Phosphatidylethanolamine binds GABARAPL2 group.
GABARAPL2 group binds SQSTM1 group (SQSTM1, NBR1, OPTN, CALCOCO2, TAX1BP1, WDFY3).
SQSTM1 group binds RPS27A group (RPS27A, UBB, UBC, 101430401 [RP-L40e], 101433896 [RP-L40e], 101434452 [RP-L40e], 101435506 [RP-L40e], 111759830 [RP-L40e], 101429945 [RP-S27Ae], 101412320 [UBB_C], 101425186 [UBB_C]).
STX17 binds SNAP29.
SNAP29 binds VAMP8.
YKT6 binds SNAP29.
SNAP29 binds STX7.
GABARAPL2 group binds EPG5, 101428882 [PLEKHM1], VPS11 group (VPS11, VPS16, VPS18, VPS33A, VPS39, VPS41), BIRC6 and GORASP1/GORASP2.
EPG5 binds RAB7A/RAB7B/101447902 [RAB7A].
GORASP1/GORASP2 binds LAMP2/LAMP1.
VPS11 group binds RAB7A/RAB7B/101447902 [RAB7A].
101428882 [PLEKHM1] binds RAB7A/RAB7B/101447902 [RAB7A].

[Genes]
PRKCQ (101410614): protein kinase C theta type [K18052; EC 2.7.11.13]
RRAGD (101410693): ras-related GTP-binding protein D [K16186]
ATG10 (101410859): ubiquitin-like-conjugating enzyme ATG10 [K17888]
PPP2CA (101411009): serine/threonine-protein phosphatase 2A catalytic subunit alpha isoform [K04382; EC 3.1.3.16]
MAP1LC3B (101411580): microtubule-associated proteins 1A/1B light chain 3B [K10435]
VPS41 (101411926): vacuolar protein sorting-associated protein 41 homolog [K20184]
CAMKK2 (101412193): calcium/calmodulin-dependent protein kinase kinase 2 isoform X1 [K07359; EC 2.7.11.17]
KRAS (101412233): GTPase KRas isoform X4 [K07827]
GABARAPL2 (101412295): gamma-aminobutyric acid receptor-associated protein-like 2 [K08341]
101412320: ubiquitin B/C [K08770]
C9orf72 (101412540): guanine nucleotide exchange C9orf72 homolog [K23609]
ATG3 (101413195): ubiquitin-like-conjugating enzyme ATG3 [K08343]
TSC2 (101413281): tuberin [K07207]
ATG16L2 (101413365): autophagy-related protein 16-2 [K20868]
101413809: cAMP-dependent protein kinase type 2 [K04345; EC 2.7.11.11]
GABARAP (101413928): gamma-aminobutyric acid receptor-associated protein [K08341]
SQSTM1 (101413958): sequestosome-1 isoform X1 [K14381]
ATG101 (101414072): autophagy-related protein 101 [K19730]
101414240: LOW QUALITY PROTEIN: GTPase NRas-like [K07828]
ATG7 (101414290): ubiquitin-like modifier-activating enzyme ATG7 isoform X1 [K08337]
EIF2AK3 (101414351): eukaryotic translation initiation factor 2-alpha kinase 3 isoform X3 [K08860; EC 2.7.11.1]
BAD (101414407): bcl2-associated agonist of cell death [K02158]
WDR45B (101414817): WD repeat domain phosphoinositide-interacting protein 3 isoform X2 [K22991]
LAMP2 (101414830): lysosome-associated membrane glycoprotein 2 [K06528]
VAMP8 (101414998): vesicle-associated membrane protein 8 [K08512]
SMCR8 (101415011): guanine nucleotide exchange protein SMCR8 [K23611]
MTMR14 (101415058): myotubularin-related protein 14 isoform X1 [K18086; EC 3.1.3.64, 3.1.3.95]
HMGB1 (101415283): high mobility group protein B1 [K10802]
RRAGC (101415323): ras-related GTP-binding protein C [K16186]
UBC (101415901): polyubiquitin-C [K08770]
MTMR4 (101415910): myotubularin-related protein 4 isoform X1 [K18082; EC 3.1.3.48, 3.1.3.64, 3.1.3.95]
MAP3K7 (101416090): mitogen-activated protein kinase kinase kinase 7 isoform X1 [K04427; EC 2.7.11.25]
MAPK10 (101416102): mitogen-activated protein kinase 10 isoform X1 [K04440; EC 2.7.11.24]
IRS4 (101416233): insulin receptor substrate 4 [K17446]
AMBRA1 (101416247): activating molecule in BECN1-regulated autophagy protein 1 isoform X1 [K17985]
CALCOCO2 (101416523): calcium-binding and coiled-coil domain-containing protein 2 [K21348]
WDR41 (101416584): WD repeat-containing protein 41 isoform X1 [K23610]
IGF1R (101416767): insulin-like growth factor 1 receptor [K05087; EC 2.7.10.1]
STX7 (101417223): syntaxin-7 [K08488]
MTMR3 (101417753): myotubularin-related protein 3 [K18082; EC 3.1.3.48, 3.1.3.64, 3.1.3.95]
WIPI1 (101417865): WD repeat domain phosphoinositide-interacting protein 1 isoform X3 [K17908]
TAX1BP1 (101417900): tax1-binding protein 1 isoform X2 [K21347]
101417973: LOW QUALITY PROTEIN: autophagy-related protein 16-1-like [K17890]
RHEB (101417998): GTP-binding protein Rheb [K07208]
DAPK1 (101418101): death-associated protein kinase 1 isoform X1 [K08803; EC 2.7.11.1]
GORASP1 (101418192): Golgi reassembly-stacking protein 1 isoform X1 [K26797]
ATG13 (101418297): autophagy-related protein 13 isoform X1 [K08331]
OPTN (101418689): optineurin isoform X1 [K19946]
AKT2 (101419022): RAC-beta serine/threonine-protein kinase isoform X1 [K04456; EC 2.7.11.1]
GORASP2 (101419051): Golgi reassembly-stacking protein 2 [K26797]
NRBF2 (101419153): nuclear receptor-binding factor 2 isoform X1 [K21246]
CTSL (101419436): cathepsin L1 [K01365; EC 3.4.22.15]
HRAS (101419480): GTPase HRas isoform X1 [K02833]
GABARAPL1 (101420020): gamma-aminobutyric acid receptor-associated protein-like 1 [K08341]
DDIT4 (101420313): DNA damage-inducible transcript 4 protein [K08270]
PIK3R4 (101420428): phosphoinositide 3-kinase regulatory subunit 4 [K08333; EC 2.7.11.1]
ATG4B (101420465): cysteine protease ATG4B-like [K08342; EC 3.4.22.-]
MAP2K2 (101420546): mitogen-activated protein kinase kinase 2 [K04369; EC 2.7.12.2]
RAF1 (101421211): RAF proto-oncogene serine/threonine-protein kinase isoform X1 [K04366; EC 2.7.11.1]
EIF2S1 (101421250): eukaryotic translation initiation factor 2 subunit 1 [K03237]
ATG9A (101421896): autophagy-related protein 9A [K17907]
MAPK8 (101421932): mitogen-activated protein kinase 8 isoform X1 [K04440; EC 2.7.11.24]
PIK3C3 (101421948): phosphatidylinositol 3-kinase catalytic subunit type 3 [K00914; EC 2.7.1.137]
CTSB (101422184): cathepsin B isoform X2 [K01363; EC 3.4.22.1]
STX17 (101422253): syntaxin-17 [K08491]
VPS33A (101422679): vacuolar protein sorting-associated protein 33A [K20182]
RAB33B (101422818): ras-related protein Rab-33B [K07920]
DAPK3 (101423193): LOW QUALITY PROTEIN: death-associated protein kinase 3 [K08803; EC 2.7.11.1]
RUBCN (101423204): run domain Beclin-1-interacting and cysteine-rich domain-containing protein isoform X1 [K19330]
CTSD (101423477): cathepsin D [K01379; EC 3.4.23.5]
101423479: microtubule-associated proteins 1A/1B light chain 3B [K10435]
PRKACB (101423692): LOW QUALITY PROTEIN: cAMP-dependent protein kinase catalytic subunit beta [K04345; EC 2.7.11.11]
MAPK9 (101423710): mitogen-activated protein kinase 9 [K04440; EC 2.7.11.24]
PIK3R3 (101423744): phosphatidylinositol 3-kinase regulatory subunit gamma [K02649]
ULK1 (101423988): serine/threonine-protein kinase ULK1 [K21357; EC 2.7.11.1]
ULK2 (101424047): serine/threonine-protein kinase ULK2 isoform X1 [K08269; EC 2.7.11.1]
RRAS (101424874): ras-related protein R-Ras [K07829]
ATG12 (101424980): ubiquitin-like protein ATG12 [K08336]
IRS2 (101425165): LOW QUALITY PROTEIN: insulin receptor substrate 2 [K07187]
101425186: ubiquitin B/C [K08770]
PRKAA2 (101425404): 5'-AMP-activated protein kinase catalytic subunit alpha-2 [K07198; EC 2.7.11.31]
SH3GLB1 (101425550): endophilin-B1 isoform X1 [K11248]
WDFY3 (101426073): WD repeat and FYVE domain-containing protein 3 [K22262]
STK11 (101426791): serine/threonine-protein kinase 11 [K07298; EC 2.7.11.1]
DAPK2 (101426905): death-associated protein kinase 2 isoform X1 [K08803; EC 2.7.11.1]
PIK3CB (101426945): phosphatidylinositol 4,5-bisphosphate 3-kinase catalytic subunit beta isoform [K00922; EC 2.7.1.153]
BCL2L1 (101427892): bcl-2-like protein 1 isoform X1 [K04570]
ATG4D (101428214): cysteine protease ATG4D [K08342; EC 3.4.22.-]
VPS18 (101428345): vacuolar protein sorting-associated protein 18 homolog [K20181]
IGBP1 (101428413): immunoglobulin-binding protein 1 isoform X1 [K17606]
NBR1 (101428675): next to BRCA1 gene 1 protein isoform X4 [K17987]
RAB7B (101428677): ras-related protein Rab-7b [K07898]
AKT3 (101428799): RAC-gamma serine/threonine-protein kinase isoform X1 [K04456; EC 2.7.11.1]
101428882: LOW QUALITY PROTEIN: pleckstrin homology domain-containing family M member 1 [K23282]
TANK (101429222): TRAF family member-associated NF-kappa-B activator [K12650]
VPS39 (101429238): vam6/Vps39-like protein [K20183]
101429267: LOW QUALITY PROTEIN: 5'-AMP-activated protein kinase catalytic subunit alpha-2-like [K07198; EC 2.7.11.31]
101429282: cathepsin L [K01365; EC 3.4.22.15]
ITPR1 (101429543): inositol 1,4,5-trisphosphate receptor type 1 [K04958]
TBK1 (101429820): serine/threonine-protein kinase TBK1 [K05410; EC 2.7.11.10]
101429945: ubiquitin-small subunit ribosomal protein S27Ae [K02977]
MRAS (101430180): ras-related protein M-Ras [K07831]
101430401: ubiquitin-large subunit ribosomal protein L40e [K02927]
EIF2AK4 (101430409): eIF-2-alpha kinase GCN2 [K16196; EC 2.7.11.1]
MAPK1 (101430570): mitogen-activated protein kinase 1 [K04371; EC 2.7.11.24]
NRAS (101430817): GTPase NRas [K07828]
VPS16 (101431903): vacuolar protein sorting-associated protein 16 homolog [K20180]
UBB (101432131): polyubiquitin-B [K08770]
PDPK1 (101432391): 3-phosphoinositide-dependent protein kinase 1 isoform X1 [K06276; EC 2.7.11.1]
MAP1LC3A (101432515): microtubule-associated proteins 1A/1B light chain 3A [K10435]
101432933: LOW QUALITY PROTEIN: high mobility group protein B1-like [K10802]
101433056: high mobility group protein B1-like [K10802]
RPTOR (101433259): regulatory-associated protein of mTOR [K07204]
PIK3R2 (101433347): phosphatidylinositol 3-kinase regulatory subunit beta [K02649]
PPP2CB (101433564): serine/threonine-protein phosphatase 2A catalytic subunit beta isoform [K04382; EC 3.1.3.16]
TP53INP2 (101433693): tumor protein p53-inducible nuclear protein 2 isoform X1 [K21247]
101433896: ubiquitin-large subunit ribosomal protein L40e [K02927]
MTOR (101434069): LOW QUALITY PROTEIN: serine/threonine-protein kinase mTOR [K07203; EC 2.7.11.1]
ATG9B (101434155): autophagy-related protein 9B [K17907]
RPS6KB2 (101434210): ribosomal protein S6 kinase beta-2 [K04688; EC 2.7.11.1]
RPS27A (101434303): ubiquitin-40S ribosomal protein S27a [K02977]
101434452: ubiquitin-large subunit ribosomal protein L40e [K02927]
DEPTOR (101434479): DEP domain-containing mTOR-interacting protein [K20402]
SNAP29 (101434494): synaptosomal-associated protein 29 [K08509]
CFLAR (101434584): CASP8 and FADD-like apoptosis regulator isoform X2 [K04724]
ATG2A (101434740): autophagy-related protein 2 homolog A isoform X1 [K17906]
BECN1 (101434817): beclin-1 [K08334]
ATG4B (101435079): cysteine protease ATG4B [K08342; EC 3.4.22.-]
MAP2K1 (101435268): dual specificity mitogen-activated protein kinase kinase 1 isoform X1 [K04368; EC 2.7.12.2]
PIK3R1 (101435351): phosphatidylinositol 3-kinase regulatory subunit alpha isoform X1 [K02649]
101435506: ubiquitin-large subunit ribosomal protein L40e [K02927]
MAPK3 (101435742): mitogen-activated protein kinase 3 [K04371; EC 2.7.11.24]
ERN1 (101435833): serine/threonine-protein kinase/endoribonuclease IRE1 [K08852; EC 2.7.11.1, 3.1.26.-]
MLST8 (101436215): target of rapamycin complex subunit LST8 [K08266]
SUPT20H (101436388): transcription factor SPT20 homolog isoform X8 [K21245]
EPG5 (101436651): ectopic P granules protein 5 homolog [K23883]
ZFYVE1 (101436899): zinc finger FYVE domain-containing protein 1 isoform X1 [K17603]
RB1CC1 (101437295): RB1-inducible coiled-coil protein 1 isoform X2 [K17589]
IRS1 (101437367): insulin receptor substrate 1 [K16172]
UVRAG (101437477): UV radiation resistance-associated gene protein [K21249]
ATG14 (101437676): beclin 1-associated autophagy-related key regulator [K17889]
VPS11 (101438396): vacuolar protein sorting-associated protein 11 homolog [K20179]
TRAF6 (101438500): TNF receptor-associated factor 6 [K03175; EC 2.3.2.27]
ATG4C (101438602): LOW QUALITY PROTEIN: cysteine protease ATG4C [K08342; EC 3.4.22.-]
ATG4A (101438760): cysteine protease ATG4A [K08342; EC 3.4.22.-]
SUPT20HL2 (101438802): putative transcription factor SPT20 homolog-like 2 [K21245]
RAB39B (101438908): ras-related protein Rab-39B isoform X1 [K07925]
RPS6KB1 (101439255): ribosomal protein S6 kinase beta-1 isoform X1 [K04688; EC 2.7.11.1]
RAB7A (101439272): ras-related protein Rab-7a [K07897; EC 3.6.5.2]
RAB1A (101439806): ras-related protein Rab-1A [K07874]
ATG2B (101440177): autophagy-related protein 2 homolog B [K17906]
RRAGA (101440182): ras-related GTP-binding protein A [K16185]
RRAGB (101440740): Ras-related GTP-binding protein A/B [K16185]
PRKCD (101440758): protein kinase C delta type isoform X1 [K06068; EC 2.7.11.13]
WIPI2 (101440824): WD repeat domain phosphoinositide-interacting protein 2 [K17908]
RRAS2 (101441858): ras-related protein R-Ras2 isoform X1 [K07830]
VMP1 (101443487): vacuole membrane protein 1 [K21248]
PIK3CD (101443761): phosphatidylinositol 4,5-bisphosphate 3-kinase catalytic subunit delta isoform isoform X1 [K00922; EC 2.7.1.153]
HIF1A (101443806): hypoxia-inducible factor 1-alpha isoform X1 [K08268]
WDR45 (101443847): WD repeat domain phosphoinositide-interacting protein 4 isoform X1 [K22991]
ATG5 (101444274): autophagy protein 5 [K08339]
PIK3CA (101444276): phosphatidylinositol 4,5-bisphosphate 3-kinase catalytic subunit alpha isoform [K00922; EC 2.7.1.153]
LAMP1 (101444490): lysosome-associated membrane glycoprotein 1 isoform X1 [K06528]
ATG16L1 (101444825): autophagy-related protein 16-1 isoform X1 [K17890]
YKT6 (101445236): synaptobrevin homolog YKT6 [K08516]
BCL2 (101445333): apoptosis regulator Bcl-2 isoform X1 [K02161]
PTEN (101445493): phosphatidylinositol 3,4,5-trisphosphate 3-phosphatase and dual-specificity protein phosphatase PTEN [K01110; EC 3.1.3.16, 3.1.3.48, 3.1.3.67]
BIRC6 (101445554): baculoviral IAP repeat-containing protein 6 [K10586; EC 2.3.2.23]
PRKACA (101445596): uncharacterized protein LOC101445596 [K04345; EC 2.7.11.11]
AKT1 (101445813): RAC-alpha serine/threonine-protein kinase [K04456; EC 2.7.11.1]
PRAP1 (101446150): proline-rich acidic protein 1 [K21250]
TSC1 (101446801): hamartin isoform X1 [K07206]
PRKAA1 (101446858): 5'-AMP-activated protein kinase catalytic subunit alpha-1 isoform X1 [K07198; EC 2.7.11.31]
101447902: Ras-related protein Rab-7A [K07897; EC 3.6.5.2]
BNIP3 (105746695): BCL2/adenovirus E1B 19 kDa protein-interacting protein 3-like [K15464]
111759830: ubiquitin-large subunit ribosomal protein L40e [K02927]

[Compounds on the reference map, across all species]
GDP; GTP; Phosphatidylethanolamine; 1-Phosphatidyl-D-myo-inositol; 1-Phosphatidyl-1D-myo-inositol 3-phosphate; Phosphatidylinositol-3,4,5-trisphosphate

[Related pathways]
MAPK signaling pathway; Protein processing in endoplasmic reticulum; Lysosome; mTOR signaling pathway; AMPK signaling pathway; Insulin signaling pathway
